EMBL GEMs Aquisalimonas asiatica CGMCC 1 6291: Tyrosine, Tryptophan, and Phenylalanine Metabolism
Organism: Aquisalimonas asiatica CGMCC 1 6291
19 reactions and 25 genes.
The model file names no subsystems; reactions are grouped by the subsystem or pathway that their identifiers have in BiGG, VMH, KEGG or MetaCyc, so a group may be only a fragment of its pathway.

1. 3-deoxy-D-arabino-heptulosonate 7-phosphate synthetase, EC 2.5.1.54
   D-Erythrose 4-phosphate + H2O + Phosphoenolpyruvate => 2-Dehydro-3-deoxy-D-arabino-heptonate 7-phosphate + Phosphate  (cytosol)
   Genes: WP_091639719.1 or WP_091645905.1

2. 3-dehydroquinate synthase, EC 4.2.3.4
   2-Dehydro-3-deoxy-D-arabino-heptonate 7-phosphate => 3-Dehydroquinate + Phosphate  (cytosol)
   Genes: WP_091643363.1

3. 3-dehydroquinate dehydratase, irreversible, EC 4.2.1.10
   3-Dehydroquinate => 3-Dehydroshikimate + H2O  (cytosol)
   Genes: WP_091645646.1

4. Shikimate dehydrogenase, EC 1.1.1.282
   3-Dehydroshikimate + H+ + NADPH <=> NADP+ + Shikimate  (cytosol)
   Genes: WP_091643340.1

5. Shikimate kinase, EC 2.7.1.71
   ATP + Shikimate => ADP + H+ + Shikimate 5-phosphate  (cytosol)
   Genes: WP_091643366.1 or WP_091643709.1

6. 3-phosphoshikimate 1-carboxyvinyltransferase, EC 2.5.1.19
   Phosphoenolpyruvate + Shikimate 5-phosphate <=> 5-O-(1-Carboxyvinyl)-3-phosphoshikimate + Phosphate  (cytosol)
   Genes: WP_091640863.1

7. Chorismate synthase, EC 4.2.3.5
   5-O-(1-Carboxyvinyl)-3-phosphoshikimate => Chorismate + Phosphate  (cytosol)
   Genes: WP_091640682.1

8. Anthranilate synthase, EC 4.1.3.27
   Chorismate + L-Glutamine => Anthranilate + L-Glutamate + H+ + Pyruvate  (cytosol)
   Genes: WP_091641748.1 or (WP_091643783.1 and WP_091643785.1)

9. Anthranilate phosphoribosyltransferase, EC 2.4.2.18
   Anthranilate + 5-Phospho-alpha-D-ribose 1-diphosphate => Diphosphate + N-(5-Phospho-D-ribosyl)anthranilate  (cytosol)
   Genes: WP_091643788.1

10. Phosphoribosylanthranilate isomerase (irreversible), EC 5.3.1.24
   N-(5-Phospho-D-ribosyl)anthranilate => 1-(2-Carboxyphenylamino)-1-deoxy-D-ribulose 5-phosphate  (cytosol)
   Genes: WP_091640671.1

11. Indole-3-glycerol-phosphate synthase, EC 4.1.1.48
   1-(2-Carboxyphenylamino)-1-deoxy-D-ribulose 5-phosphate + H+ => C'-(3-Indolyl)-glycerol 3-phosphate + CO2 + H2O  (cytosol)
   Genes: WP_091643790.1

12. Tryptophan synthase (indoleglycerol phosphate), EC 4.2.1.20
   C'-(3-Indolyl)-glycerol 3-phosphate + L-Serine => Glyceraldehyde 3-phosphate + H2O + L-Tryptophan  (cytosol)
   Genes: (WP_091640668.1 and WP_091640669.1) or (WP_091640668.1 and WP_091645702.1)

13. Tryptophan synthase (indoleglycerol phosphate), EC 4.2.1.20
   C'-(3-Indolyl)-glycerol 3-phosphate => Glyceraldehyde 3-phosphate + Indole  (cytosol)
   Genes: WP_091640668.1

14. Tryptophan synthase (indole), EC 4.2.1.20
   Indole + L-Serine => H2O + L-Tryptophan  (cytosol)
   Genes: WP_091640669.1

15. Phenylalanine transaminase, EC 2.6.1.9
   2-Oxoglutarate + L-Phenylalanine <=> L-Glutamate + Phenylpyruvate  (cytosol)
   Genes: WP_091640868.1 or WP_091641642.1 or WP_091645189.1 or WP_091646108.1 or WP_091646407.1

16. Tyrosine transaminase, EC 2.6.1.1, 2.6.1.5, 2.6.1.57
   2-Oxoglutarate + L-Tyrosine <=> 3-(4-Hydroxyphenyl)pyruvate + L-Glutamate  (cytosol)
   Genes: WP_091640868.1 or WP_091641642.1 or WP_091645189.1 or WP_091646407.1

17. Chorismate mutase, EC 5.4.99.5
   Chorismate => Prephenate  (cytosol)
   Genes: WP_091639719.1 or WP_091640871.1

18. Prephenate dehydrogenase, EC 1.3.1.12
   NAD+ + Prephenate => 3-(4-Hydroxyphenyl)pyruvate + CO2 + NADH  (cytosol)
   Genes: WP_091640863.1 or WP_091640866.1

19. Prephenate dehydratase, EC 4.2.1.91
   H+ + Prephenate => CO2 + H2O + Phenylpyruvate  (cytosol)
   Genes: WP_091640871.1